Fatty Acid Metabolism in Knoellia aerolata DSM 18566
Subsystem of EMBL GEMs Knoellia aerolata DSM 18566, a genome-scale metabolic model of Knoellia aerolata DSM 18566. It holds 7 reactions and 3 genes.
The model file names no subsystems; reactions are grouped by the subsystem or pathway that their identifiers have in BiGG, VMH, KEGG or MetaCyc, so a group may be only a fragment of its pathway.

- H+ + NADPH + O2 + Palmitoyl-CoA (n-C16:0CoA) → 2 H2O + Hexadecenoyl-CoA (n-C16:1CoA) + NADP+ in the cytosol. Palmitoyl CoA desaturase  n C160CoA   n C161CoA (EC 1.14.19.1), encoded by WP_035936231.1.
- H+ + NADPH + O2 + Stearoyl-CoA (n-C18:0CoA) → 2 H2O + NADP+ + Octadecenoyl-CoA (n-C18:1CoA) in the cytosol. Stearoyl CoA desaturase  n C180CoA   n C181CoA (EC 1.14.19.1), encoded by WP_035935546.1.
- Dodecanoate (n-C12:0) + 3 H+ + Malonyl-CoA + 2 NADPH → CO2 + CoA + H2O + 2 NADP+ + Tetradecanoate (n-C14:0) in the cytosol. Fatty acid synthase  n C140 (EC 2.3.1.85), encoded by WP_084108088.1.
- H2O + Phosphatidyl 1D myo inositol → 1,2-Diacyl-sn-glycerol (dihexadecanoyl, n-C16:0) + H+ + 1D-myo-Inositol 1-phosphate in the cytosol. PLCD, no gene assigned.
- H2O + Phosphatidylethanolamine (dihexadecanoyl, n-C16:0) → 2-Acyl-sn-glycero-3-phosphoethanolamine (n-C16:0) + H+ + Hexadecanoate (n-C16:0) in the cytosol. PLIPA1E160 (EC 3.1.1.32), no gene assigned.
- H2O + Phosphatidylethanolamine (dioctadecanoyl, n-C18:0) → 2-Acyl-sn-glycero-3-phosphoethanolamine (n-C18:0) + H+ + Octadecanoate (n-C18:0) in the cytosol. PLIPA1E180 (EC 3.1.1.32), no gene assigned.
- 3 H+ + Malonyl-CoA + 2 NADPH + Octadecanoate (n-C18:0) → CO2 + CoA + H2O + 2 NADP+ + Arachidic acid in the cytosol. FAS200, no gene assigned.